KBase model GCF_000018425.1: Streptomycin biosynthesis
Organism: Candidatus Desulforudis audaxviator MP104C
4 reactions and 4 genes.
The model file names no subsystems; reactions are grouped by the subsystem or pathway that their identifiers have in BiGG, VMH, KEGG or MetaCyc, so a group may be only a fragment of its pathway.

reaction | equation | compartment | EC | gene rule | PMID
rxn01675_c0: dTTP:alpha-D-glucose-1-phosphate thymidylyltransferase | Glucose-1-phosphate + TTP <=> PPi + dTDPglucose | cytosol | 2.7.7.24 | DAUD_RS08550 | -
rxn01997_c0: dTDPglucose 4,6-hydro-lyase | dTDPglucose => H2O + dTDP-4-oxo-6-deoxy-D-glucose | cytosol | 4.2.1.46 | DAUD_RS08540 | -
rxn02000_c0: dTDP-4-dehydro-6-deoxy-D-glucose 3,5-epimerase | dTDP-4-oxo-6-deoxy-D-glucose <=> dTDP-4-oxo-L-rhamnose | cytosol | 5.1.3.13 | DAUD_RS08555 | -
rxn02003_c0: dTDP-6-deoxy-L-mannose:NADP+ 4-oxidoreductase | NADP + dTDP-rhamnose <=> NADPH + H+ + dTDP-4-oxo-L-rhamnose | cytosol | 1.1.1.133 | DAUD_RS08545 | -